Organism: Acinetobacter boissieri. Proteins placed by automatic annotation (unreviewed entries).

Sub-pathway: L-homoserine from L-aspartate
Step 1 of 3: aspartate kinase (EC 2.7.2.4). Genes: SAMN05421733_10287 (A0A1G6GRS0)
  L-aspartate + ATP = 4-phospho-L-aspartate + ADP [RHEA:23776]
Step 2 of 3: aspartate-semialdehyde dehydrogenase (EC 1.2.1.11). Genes: asd (SAMN05421733_10776, A0A1G6HW31)
  L-aspartate 4-semialdehyde + phosphate + NADP(+) = 4-phospho-L-aspartate + NADPH + H(+) [RHEA:24284]
Step 3 of 3: homoserine dehydrogenase (EC 1.1.1.3). Genes: SAMN05421733_106171 (A0A1G6HNY3)
  L-homoserine + NAD(+) = L-aspartate 4-semialdehyde + NADH + H(+) [RHEA:15757]

Sub-pathway: O-succinyl-L-homoserine from L-homoserine
Step 1 of 1: homoserine O-succinyltransferase (EC 2.3.1.46). Genes: metXS (SAMN05421733_11051, A0A1G6J9X5)
  L-homoserine + succinyl-CoA = O-succinyl-L-homoserine + CoA [RHEA:22008]

Sub-pathway: L-homocysteine from O-succinyl-L-homoserine
Step 1 of 1. Genes: metZ (SAMN05421733_10873, A0A1G6ID49)
  O-succinyl-L-homoserine + hydrogen sulfide = L-homocysteine + succinate [RHEA:27826]

Pathway: L-methionine biosynthesis via de novo pathway (amino-acid biosynthesis) in Acinetobacter boissieri.
